# Aldh1l1
Organism: Mus musculus (translated from human by orthology)
Modification: phosphorylation
Evidence: text mining, prediction, high-throughput screens or automatic expansion of pathway diagrams; not curated as such by hand; the effect may be indirect
Protein name: Cytosolic 10-formyltetrahydrofolate dehydrogenase

Proteins and sites reported downstream:
Bid: Thr58 [REACH; PMID 25077544]
Tp53: Ser7 [REACH; PMID 17525747, 18931691, 29234486]; Ser9 [REACH; PMID 17525747, 18931691, 29234486]